AGORA2 Campylobacter jejuni subsp jejuni 414: Vitamin B12 metabolism
Organism: Campylobacter jejuni subsp jejuni 414
10 reactions and 1 gene.

- ATP + Cobinamide + H+ <-> Adenosyl cobinamide + triphosphate(5-) in the cytosol. Cobinamide adenyltransferase (EC 2.5.1.17), no gene assigned.
- Adenosyl cobinamide + ATP -> Adenosyl cobinamide phosphate + ADP + H+ in the cytosol. Adenosyl cobinamide kinase (EC 2.7.1.156), no gene assigned.
- Adenosyl cobinamide phosphate + GTP + H+ -> Adenosine-GDP-cobinamide + Diphosphate in the cytosol. Adenosyl cobinamide phosphate guanyltransferase (EC 2.7.1.156), no gene assigned.
- Adenosine-GDP-cobinamide + N1-(alpha-D-ribosyl)-5,6-dimethylbenzimidazole -> Adenosylcobalamin + GMP + H+ in the cytosol. Adenosylcobalamin 5-phosphate synthase (EC 3.1.3.73), no gene assigned.
- 2 S-Adenosyl-L-methionine + Coproporphyrinogen III -> 2 CO2 + 2 5-Deoxyadenosine + 2 L-methionine + Protoporphyrinogen IX in the cytosol. Oxygen Independent coproporphyrinogen-III oxidase (EC 1.3.99.22), encoded by Campylobacter_jejuni_subsp_jejuni_414__.RAST.CDS.1027.
- 3 Fumarate + Protoporphyrinogen IX -> Protoporphyrin + 3 Succinate in the cytosol. protoporphyrinogen oxidase (anaerobic) (EC 1.3.3.4), no gene assigned.
- N1-(5-Phospho-alpha-D-ribosyl)-5,6-dimethylbenzimidazole + H2O -> phosphate + N1-(alpha-D-ribosyl)-5,6-dimethylbenzimidazole in the cytosol. alpha-ribazole 5-phosphate phosphatase (EC 3.1.3.-), no gene assigned.
- 2 S-Adenosyl-L-methionine + Uroporphyrinogen III -> 2 S-Adenosyl-L-homocysteine + dihydrosirohydrochlorin + H+ in the cytosol. uroporphyrinogen methyltransferase (EC 2.1.1.107), no gene assigned.
- dihydrosirohydrochlorin + NAD+ -> H+ + NADH + sirohydrochlorin in the cytosol. sirohydrochlorin dehydrogenase (NAD) (EC 1.3.1.76, 2.1.1.107), no gene assigned.
- Fe2+ + sirohydrochlorin -> 3 H+ + Siroheme in the cytosol. sirohydrochlorin ferrochelatase (EC 2.1.1.107, 1.3.1.76, 4.99.1.4), no gene assigned.